One subsystem of EMBL GEMs Corynebacterium mycetoides DSM 20632, a genome-scale metabolic model of Corynebacterium mycetoides DSM 20632: 3 reactions and 3 genes.
The model file names no subsystems; reactions are grouped by the subsystem or pathway that their identifiers have in BiGG, VMH, KEGG or MetaCyc, so a group may be only a fragment of its pathway.

1. Pyruvate carboxylase, EC 6.4.1.1
   ATP + Bicarbonate + Pyruvate → ADP + H+ + Oxaloacetate + Phosphate  (cytosol)
   Genes: WP_092151754.1 or WP_092152126.1

2. Pyruvate dehydrogenase (dihydrolipoamide dehydrogenase) reversible, EC 1.8.1.4
   NAD+ + Dihydrolipoamide → H+ + NADH + Lipoamide  (cytosol)
   Genes: WP_092151386.1

3. Oxoglutarate dehydrogenase (lipoamide), EC 1.2.4.2
   2-Oxoglutarate + H+ + Lipoamide ⇌ CO2 + S Succinyldihydrolipoamide  (cytosol)

Subsystem: TCA cycle